# Amino acid metabolism > degradation > branched-chain amino acid > branched-chain alpha-keto acid dehydrogenase complex > dihydrolipoamide dehydrogenase component E3

Organism: Selaginella moellendorffii
Source: MapMan bin assignment (PLAZA 5.0)

Genes assigned to this bin (1):
- SMO236G0052

Identifier: 4.2.7.2.3
Parent bin: Amino acid metabolism > degradation > branched-chain amino acid > branched-chain alpha-keto acid dehydrogenase complex
